# Nucleotide excision repair - Candidatus Sulfuricurvum sp. RIFRC-1
KEGG pathway sulr03420
Organism: Candidatus Sulfuricurvum sp. RIFRC-1 (Prokaryotes > Bacteria > Campylobacterota > Sulfuricurvum)
Genes are placed on KEGG's reference pathway by orthology. The organism may not use every step.
Class: Genetic Information Processing > Replication and repair

## Genes
B649_02610: hypothetical protein [K03723; EC 5.6.2.4]
B649_04785: hypothetical protein [K03701]
B649_10475: excinuclease ABC subunit [K03702]
B649_01460: hypothetical protein [K03703]
B649_02540: hypothetical protein [K03657; EC 5.6.2.4]
B649_08765: hypothetical protein [K03657; EC 5.6.2.4]
B649_08030: hypothetical protein [K01972; EC 6.5.1.2]
